A KEGG organism pathway
Organism: Phyllobacterium zundukense (Prokaryotes > Bacteria > Alphaproteobacteria > Phyllobacterium)
The steps and any description are KEGG's general ones. This genome's genes are matched to them by orthology.

## Reaction sequence 1
1) L-Glutamate => N-Acetyl-L-glutamate. Acetyl-CoA + L-Glutamate <=> CoA + N-Acetyl-L-glutamate (R00259, EC 2.3.1.1). Catalysed by glutamate N-acetyltransferase / amino-acid N-acetyltransferase: BLM14_02440.
2) N-Acetyl-L-glutamate => N-Acetyl-L-glutamate 5-phosphate. ATP + N-Acetyl-L-glutamate <=> ADP + N-Acetyl-L-glutamate 5-phosphate (R02649, EC 2.7.2.8). Catalysed by acetylglutamate kinase: BLM14_15915.
3) N-Acetyl-L-glutamate 5-phosphate => N-Acetyl-L-glutamate 5-semialdehyde. N-Acetyl-L-glutamate 5-semialdehyde + Orthophosphate + NADP+ <=> N-Acetyl-L-glutamate 5-phosphate + NADPH + H+ (R03443, EC 1.2.1.38). Catalysed by N-acetyl-gamma-glutamyl-phosphate reductase: BLM14_10730.
4) N-Acetyl-L-glutamate 5-semialdehyde => N-Acetylornithine. N-Acetylornithine + 2-Oxoglutarate <=> N-Acetyl-L-glutamate 5-semialdehyde + L-Glutamate (R02283, EC 2.6.1.11). Catalysed by acetylornithine/N-succinyldiaminopimelate aminotransferase: BLM14_15020.
5) N-Acetylornithine => L-Ornithine. N-Acetylornithine + H2O <=> Acetate + L-Ornithine (R00669, EC 3.5.1.16). Catalysed by acetylornithine deacetylase: BLM14_20640, BLM14_29345. Alternatively: N-Acetylornithine + L-Glutamate <=> L-Ornithine + N-Acetyl-L-glutamate (R02282, EC 2.3.1.35). Catalysed by glutamate N-acetyltransferase / amino-acid N-acetyltransferase: BLM14_02440.

## Reaction sequence 2
1) Carbamoyl phosphate + L-Ornithine => L-Citrulline. Carbamoyl phosphate + L-Ornithine <=> Orthophosphate + L-Citrulline (R01398, EC 2.1.3.3). Catalysed by ornithine carbamoyltransferase: BLM14_15015.
2) L-Citrulline + L-Aspartate => N-(L-Arginino)succinate. ATP + L-Citrulline + L-Aspartate <=> AMP + Diphosphate + N-(L-Arginino)succinate (R01954, EC 6.3.4.5). Catalysed by argininosuccinate synthase: BLM14_19030.
3) N-(L-Arginino)succinate => L-Arginine + Fumarate. N-(L-Arginino)succinate <=> Fumarate + L-Arginine (R01086, EC 4.3.2.1). Catalysed by argininosuccinate lyase: BLM14_02225, BLM14_08640.

## Reaction sequence 3 (genes listed for only part of it)
1) Ammonia => L-Glutamine. ATP + L-Glutamate + Ammonia <=> ADP + Orthophosphate + L-Glutamine (R00253, EC 6.3.1.2). Catalysed by glutamine synthetase: BLM14_03120, BLM14_08650, BLM14_09365, BLM14_14300, BLM14_24665, BLM14_27120.
2) L-Glutamine => Carbamoyl phosphate. 2 ATP + L-Glutamine + HCO3- + H2O <=> 2 ADP + Orthophosphate + L-Glutamate + Carbamoyl phosphate (R00575, EC 6.3.5.5). Catalysed by carbamoyl-phosphate synthase large subunit: BLM14_04275; carbamoyl-phosphate synthase small subunit: BLM14_04315.
3) Carbamoyl phosphate => L-Citrulline. Reaction R01398 (BLM14_15015), as in step 1 of reaction sequence 2.
4) L-Citrulline => N-(L-Arginino)succinate. Reaction R01954 (BLM14_19030), as in step 2 of reaction sequence 2.
5) N-(L-Arginino)succinate => L-Arginine. Reaction R01086 (BLM14_02225, BLM14_08640), as in step 3 of reaction sequence 2.
6) L-Arginine => CO2 + Ammonia. Reaction R13308. No gene is listed for this step.

## Further reactions
* N-Acetyl-L-citrulline => L-Citrulline. N-Acetyl-L-citrulline + H2O <=> Acetate + L-Citrulline (R09107, EC 3.5.1.16). Catalysed by acetylornithine deacetylase: BLM14_20640, BLM14_29345.
* L-Arginine => L-Ornithine + Urea. L-Arginine + H2O <=> L-Ornithine + Urea (R00551, EC 3.5.3.1). Catalysed by arginase: BLM14_08080, BLM14_20400, BLM14_25085.
* L-Glutamate <=> Ammonia. L-Glutamate + NAD+ + H2O <=> 2-Oxoglutarate + Ammonia + NADH + H+ (R00243, EC 1.4.1.2). Catalysed by glutamate dehydrogenase: BLM14_00125.
* L-Arginine <=> L-Citrulline. L-Arginine + H2O <=> L-Citrulline + Ammonia (R00552, EC 3.5.3.6). Catalysed by arginine deiminase: BLM14_11810.
* L-Glutamine => Ammonia. L-Glutamine + H2O <=> L-Glutamate + Ammonia (R00256, EC 3.5.1.2, 6.3.5.5). Catalysed by glutaminase: BLM14_06480; carbamoyl-phosphate synthase large subunit: BLM14_04275; carbamoyl-phosphate synthase small subunit: BLM14_04315; phosphoribosylformylglycinamidine synthase subunit PurQ / glutaminase: BLM14_06555.
* Urea => Ammonia + HCO3-. Urea + 2 H2O <=> HCO3- + 2 Ammonia (R13420, EC 3.5.1.5). Catalysed by urease subunit alpha: BLM14_14455; urease subunit beta: BLM14_14445; urease subunit gamma: BLM14_14440.
* 2-Oxoglutarate => L-Glutamate. L-Aspartate + 2-Oxoglutarate <=> Oxaloacetate + L-Glutamate (R00355, EC 2.6.1.1). Catalysed by aspartate aminotransferase: BLM14_04240, BLM14_22935, BLM14_26355.

Name of this pathway: Arginine biosynthesis - Phyllobacterium zundukense
KEGG pathway pht00220
Class: Metabolism > Amino acid metabolism

## Modules complete in this genome
* Ornithine biosynthesis, glutamate => ornithine (M00028)
* Arginine biosynthesis, ornithine => arginine (M00844)
